One subsystem of EMBL GEMs Bacillus alcalophilus ATCC 27647 CGMCC 1 3604 AV1934, a genome-scale metabolic model of Bacillus alcalophilus ATCC 27647 CGMCC 1 3604 AV1934: 7 reactions and 3 genes.
The model file names no subsystems; reactions are grouped by the subsystem or pathway that their identifiers have in BiGG, VMH, KEGG or MetaCyc, so a group may be only a fragment of its pathway.

1. Allantoinase, EC 3.5.2.5
   Allantoin + H2O → Allantoate + H+  (cytosol)
   Genes: WP_003320822.1

2. Nitrate reductase (Ubiquinol-8)
   Ubiquinol-8 [cytosol] + Nitrate [periplasm] → Ubiquinone-8 [cytosol] + H2O [periplasm] + Nitrite [periplasm]

3. Nitrite Reductase (Ubiquinole-8, periplasm)
   3 Ubiquinol-8 [cytosol] + 2 H+ [periplasm] + Nitrite [periplasm] → 3 Ubiquinone-8 [cytosol] + 2 H2O [periplasm] + Ammonium [periplasm]

4. Nitrite Reductase (Menaquinole-8, periplasm)
   3 Menaquinol 8 [cytosol] + 2 H+ [periplasm] + Nitrite [periplasm] → 3 Menaquinone 8 [cytosol] + 2 H2O [periplasm] + Ammonium [periplasm]

5. Nitric oxide dioxygenase, EC 1.14.12.17
   Nicotinamide adenine dinucleotide - reduced + 2 Nitric oxide + 2 O2 → H+ + Nicotinamide adenine dinucleotide + 2 Nitrate  (cytosol)
   Genes: WP_003322867.1

6. Nitric oxide dioxygenase, EC 1.14.12.17
   Nicotinamide adenine dinucleotide phosphate - reduced + 2 Nitric oxide + 2 O2 → H+ + Nicotinamide adenine dinucleotide phosphate + 2 Nitrate  (cytosol)
   Genes: WP_003322867.1

7. Ureidoglycolate hydrolase, EC 3.5.3.19
   2 H+ + H2O + (-)-Ureidoglycolate → CO2 + Glyoxylate + 2 Ammonium  (cytosol)
   Genes: WP_003320828.1

Subsystem: Nitrogen metabolism